Organism: Mogibacterium diversum CCUG 47132, genome GCF_002998925.1 (Clostridia); 7 of 12 orthologous groups of one pathway present.

- ribA, GTP cyclohydrolase II (COG0807; EC 3.5.4.25): C5Q96_RS05325 (WP_106057370.1, 408 aa)
  GTP + 4 H2O = 2,5-diamino-6-hydroxy-4-(5-phosphoribosylamino)-pyrimidine + formate + 2 phosphate + 3 H(+)
- RibD1, Diaminohydroxyphosphoribosylaminopyrimidine deaminase (COG0117; EC 3.5.4.26): C5Q96_RS05335 (WP_106057372.1, 422 aa)
  2,5-diamino-6-hydroxy-4-(5-phosphoribosylamino)-pyrimidine + H2O + H(+) = 5-amino-6-(5-phospho-D-ribosylamino)uracil + NH4(+)
- RibD2, 5-amino-6-(5-phosphoribosylamino)uracil reductase (COG1985; EC 1.1.1.193): C5Q96_RS05335 (WP_106057372.1, 422 aa)
  5-amino-6-(5-phospho-D-ribitylamino)uracil + NADP(+) = 5-amino-6-(5-phospho-D-ribosylamino)uracil + NADPH + H(+)
- RibB, 3,4-dihydroxy-2-butanone 4-phosphate synthase (COG0108; EC 4.1.99.12): C5Q96_RS05325 (WP_106057370.1, 408 aa)
  D-ribulose 5-phosphate = (2S)-2-hydroxy-3-oxobutyl phosphate + formate + H(+)
- RibE, 6,7-dimethyl-8-ribityllumazine synthase (COG0054; EC 2.5.1.78): C5Q96_RS05320 (WP_106057369.1, 157 aa)
  (2S)-2-hydroxy-3-oxobutyl phosphate + 5-amino-6-(D-ribitylamino)uracil = 6,7-dimethyl-8-(1-D-ribityl)lumazine + phosphate + 2 H2O + H(+)
- RibC, Riboflavin synthase (COG0307; EC 2.5.1.9): C5Q96_RS05330 (WP_106057371.1, 224 aa)
  2 6,7-dimethyl-8-(1-D-ribityl)lumazine + H(+) = 5-amino-6-(D-ribitylamino)uracil + riboflavin
- RibF1, FAD synthase (COG0196; EC 2.7.7.2): C5Q96_RS03260 (WP_106056987.1, 311 aa)
  FMN + ATP + H(+) = FAD + diphosphate
Not found in this genome: gch3 (COG2429), ArfB (COG1402), RibCA (COG1731), RifK (COG1339), RibL (COG0615)

Pathway or system: Riboflavin/FAD biosynthesis.
